Organism: Dioscorea dumetorum
Source: MapMan bin assignment (PLAZA 5.0)

Genes assigned to this bin (1):
- DDU314G0263

MapMan bin: Cell cycle organisation > mitosis and meiosis > meiotic recombination > meiotic initiation > regulatory protein (DYAD/SWI1)
Identifier: 13.3.5.1.2
Parent bin: Cell cycle organisation > mitosis and meiosis > meiotic recombination > meiotic initiation
